FMN biosynthesis in Corynebacterium humireducens NBRC 106098 = DSM 45392

Class: Cofactor biosynthesis. Proteins placed by automatic annotation (unreviewed entries).

Sub-pathway: FMN from riboflavin (ATP route)
Step 1 of 1: riboflavin kinase (EC 2.7.1.26); FAD synthase (EC 2.7.7.2). Genes: B842_07985 (A0A0B5D3T7)
  riboflavin + ATP = FMN + ADP + H(+) [RHEA:14357]
  FMN + ATP + H(+) = FAD + diphosphate [RHEA:17237]
